Peroxisome - Billgrantia sulfidoxydans
KEGG pathway hsx04146
Organism: Billgrantia sulfidoxydans (Prokaryotes > Bacteria > other Gammaproteobacteria > Billgrantia)
The steps and any description are KEGG's general ones. This genome's genes are matched to them by orthology.
Class: Cellular Processes > Transport and catabolism

Genes:
- HNO51_07370: AMP-binding protein [K01897; EC 6.2.1.3]
- nudC (HNO51_10425): NAD(+) diphosphatase [K03426; EC 3.6.1.22]
- HNO51_16875: malonyl-CoA decarboxylase [K01578; EC 4.1.1.9]
- HNO51_16330: aminotransferase class V-fold PLP-dependent enzyme [K00830; EC 2.6.1.44, 2.6.1.45, 2.6.1.51]
- icd (HNO51_06780): NADP-dependent isocitrate dehydrogenase [K00031; EC 1.1.1.42]
- HNO51_01705: hydroxymethylglutaryl-CoA lyase [K01640; EC 4.1.3.4]
- HNO51_07060: hydroxymethylglutaryl-CoA lyase [K01640; EC 4.1.3.4]
- HNO51_08820: hydroxymethylglutaryl-CoA lyase [K01640; EC 4.1.3.4]
- katE (HNO51_06655): catalase HPII [K03781; EC 1.11.1.6]
- HNO51_01925: superoxide dismutase [K04565; EC 1.15.1.1]
- HNO51_07720: superoxide dismutase [K04564; EC 1.15.1.1]
- HNO51_17940: superoxide dismutase [Fe] [K04564; EC 1.15.1.1]
